Protoheme biosynthesis in Aeromicrobium choanae

Class: Porphyrin-containing compound metabolism. Proteins placed by automatic annotation (unreviewed entries).

Member: coproporphyrinogen III oxidase (coproporphyrin-forming) (EC 1.3.3.15). Genes: SAMN06295964_2924 (A0A1T4Z713)
  coproporphyrinogen III + 3 O2 = coproporphyrin III + 3 H2O2 [RHEA:43436]
Member: coproporphyrin ferrochelatase (EC 4.99.1.9). Genes: cpfC (SAMN06295964_0096, A0A1T4YMN0)
  Fe-coproporphyrin III + 2 H(+) = coproporphyrin III + Fe(2+) [RHEA:49572]
